# Galactose metabolism - Halobacillus halophilus
KEGG pathway hhd00052
Organism: Halobacillus halophilus (Prokaryotes > Bacteria > Bacilli > Halobacillus)
The steps and any description are KEGG's general ones. This genome's genes are matched to them by orthology.
Class: Metabolism > Carbohydrate metabolism

Galactose degradation, Leloir pathway, galactose => alpha-D-glucose-1P (module M00632, complete in this genome)
(1) D-Galactose <=> alpha-D-Galactose (R10619, EC 5.1.3.3). Catalysed by aldose 1-epimerase: mro (HBHAL_1959).
(2) alpha-D-Galactose => alpha-D-Galactose 1-phosphate. ATP + alpha-D-Galactose <=> ADP + alpha-D-Galactose 1-phosphate (R01092, EC 2.7.1.6). Catalysed by galactokinase: galK (HBHAL_4535).
(3) alpha-D-Galactose 1-phosphate + UDP-glucose <=> UDP-alpha-D-galactose + D-Glucose 1-phosphate. UDP-glucose + alpha-D-Galactose 1-phosphate <=> D-Glucose 1-phosphate + UDP-alpha-D-galactose (R00955, EC 2.7.7.12). Catalysed by UDPglucose--hexose-1-phosphate uridylyltransferase: galT (HBHAL_4533).
(4) UDP-alpha-D-galactose <=> UDP-glucose. UDP-glucose <=> UDP-alpha-D-galactose (R00291, EC 5.1.3.2). Catalysed by UDP-glucose 4-epimerase: galE1 (HBHAL_1969), galE2 (HBHAL_4103), galE4 (HBHAL_4432), galE3 (HBHAL_4534).

Further reactions
  D-Galactonate => 2-Dehydro-3-deoxy-D-galactonate. D-Galactonate <=> 2-Dehydro-3-deoxy-D-galactonate + H2O (R03033, EC 4.2.1.6). Catalysed by galactonate dehydratase: dgoA (HBHAL_1500).
  2-Dehydro-3-deoxy-D-galactonate => 2-Dehydro-3-deoxy-6-phospho-D-galactonate. ATP + 2-Dehydro-3-deoxy-D-galactonate <=> ADP + 2-Dehydro-3-deoxy-6-phospho-D-galactonate (R03387, EC 2.7.1.58). Catalysed by 2-dehydro-3-deoxygalactonokinase: dgoK (HBHAL_1499).
  D-Tagatose 6-phosphate <=> D-Tagatose 1,6-bisphosphate. D-Tagatose 6-phosphate + ATP <=> D-Tagatose 1,6-bisphosphate + ADP (R03236, EC 2.7.1.11). Catalysed by 6-phosphofructokinase 1: pfkA1 (HBHAL_2463), pfkA2 (HBHAL_3763).
  D-Tagatose 6-phosphate <=> D-Tagatose 1,6-bisphosphate. CTP + D-Tagatose 6-phosphate <=> CDP + D-Tagatose 1,6-bisphosphate (R03237, EC 2.7.1.11). Catalysed by 6-phosphofructokinase 1: pfkA1, pfkA2.
  D-Tagatose 6-phosphate <=> D-Tagatose 1,6-bisphosphate. UTP + D-Tagatose 6-phosphate <=> UDP + D-Tagatose 1,6-bisphosphate (R03238, EC 2.7.1.11). Catalysed by 6-phosphofructokinase 1: pfkA1, pfkA2.
  D-Tagatose 6-phosphate <=> D-Tagatose 1,6-bisphosphate. ITP + D-Tagatose 6-phosphate <=> IDP + D-Tagatose 1,6-bisphosphate (R03239, EC 2.7.1.11). Catalysed by 6-phosphofructokinase 1: pfkA1, pfkA2.
  alpha-D-Glucose <=> alpha-D-Glucose 6-phosphate. ATP + alpha-D-Glucose <=> ADP + alpha-D-Glucose 6-phosphate (R01786, EC 2.7.1.2). Catalysed by glucokinase: HBHAL_3519, HBHAL_4542.
  Galactan => D-Galactose. Galactan + H2O <=> D-Galactose + Galactan (R01105, EC 3.2.1.23). Catalysed by beta-galactosidase: lacZ (HBHAL_4531).
  alpha-D-Galactosyl-(1->3)-1D-myo-inositol <=> D-Galactose + myo-Inositol. alpha-D-Galactosyl-(1->3)-1D-myo-inositol + H2O <=> myo-Inositol + D-Galactose (R01194, EC 3.2.1.22). Catalysed by alpha-galactosidase: aga (HBHAL_4536).
  Raffinose => Sucrose. Raffinose + H2O <=> D-Galactose + Sucrose (R01103, EC 3.2.1.22). Catalysed by alpha-galactosidase: aga.
  Sucrose => D-Glucose + D-Fructose. Sucrose + H2O <=> D-Fructose + D-Glucose (R00801, EC 3.2.1.10, 3.2.1.20, 3.2.1.26). Catalysed by oligo-1,6-glucosidase: malL1 (HBHAL_2478), malL2 (HBHAL_4171); alpha-glucosidase: malL3 (HBHAL_4740); beta-fructofuranosidase: HBHAL_2253, HBHAL_4782.
  Raffinose => Melibiose. Raffinose + H2O <=> Melibiose + D-Fructose (R02410, EC 3.2.1.26). Catalysed by beta-fructofuranosidase: HBHAL_2253, HBHAL_4782.
  Melibiose => D-Galactose + D-Glucose. Melibiose + H2O <=> D-Galactose + D-Glucose (R01101, EC 3.2.1.22). Catalysed by alpha-galactosidase: aga.
  Stachyose => D-Galactose + Raffinose. Stachyose + H2O <=> Raffinose + D-Galactose (R03634, EC 3.2.1.22). Catalysed by alpha-galactosidase: aga.
  Stachyose => D-Gal alpha 1->6D-Gal alpha 1->6D-Glucose. Stachyose + H2O <=> D-Gal alpha 1->6D-Gal alpha 1->6D-Glucose + D-Fructose (R03635, EC 3.2.1.26). Catalysed by beta-fructofuranosidase: HBHAL_2253, HBHAL_4782.
  D-Gal alpha 1->6D-Gal alpha 1->6D-Glucose => Melibiose + D-Galactose. D-Gal alpha 1->6D-Gal alpha 1->6D-Glucose + H2O <=> D-Galactose + Melibiose (R05549, EC 3.2.1.22). Catalysed by alpha-galactosidase: aga.
  D-Glucose 1-phosphate <=> UDP-glucose. UTP + D-Glucose 1-phosphate <=> Diphosphate + UDP-glucose (R00289, EC 2.7.7.9). Catalysed by UTP--glucose-1-phosphate uridylyltransferase: gtaB1 (HBHAL_4069), gtaB2 (HBHAL_4180).
  D-Glucose 1-phosphate <=> alpha-D-Glucose 6-phosphate (R00959, EC 5.4.2.2). Catalysed by phosphoglucomutase: HBHAL_4494.
  3-beta-D-Galactosyl-sn-glycerol <=> Glycerol + D-Galactose. 3-beta-D-Galactosyl-sn-glycerol + H2O <=> D-Galactose + Glycerol (R01104, EC 3.2.1.22). Catalysed by alpha-galactosidase: aga.
  Epimelibiose <=> D-Mannose + D-Galactose. Epimelibiose + H2O <=> D-Mannose + D-Galactose (R01329, EC 3.2.1.22). Catalysed by alpha-galactosidase: aga.
  Melibiitol <=> D-Sorbitol + D-Galactose. Melibiitol + H2O <=> D-Sorbitol + D-Galactose (R02926, EC 3.2.1.22). Catalysed by alpha-galactosidase: aga.

Modules complete in this genome
  Galactose degradation, Leloir pathway, galactose => alpha-D-glucose-1P (M00632)
  UDP-Gal biosynthesis, Gal => UDP-Gal (M00554)
